Pathway: Cortisol synthesis and secretion - Pteropus vampyrus (large flying fox)
KEGG pathway pvp04927
Organism: Pteropus vampyrus (large flying fox) (Eukaryotes > Animals > Mammals > Chiroptera)
The steps and any description are KEGG's general ones. This genome's genes are matched to them by orthology.
Class: Organismal Systems > Endocrine system

## Interactions and regulation (reference wiring, genes placed by orthology)
* Key: -> activation, -| inhibition, => induced expression, =| repressed expression, --- binding, -+- dissociation, ..> indirect effect, -/- lost interaction, ... state change.
* MC2R --- MRAP
* POMC -> MC2R
* MC2R -> 105296083 [GNAS]
* 105296083 [GNAS] -> ADCY2 group (ADCY2, ADCY3, ADCY4, ADCY5, ADCY6, ADCY7, ADCY8, ADCY9, 105308299 [ADCY1])
* ADCY2 group -> 3',5'-Cyclic AMP
* 3',5'-Cyclic AMP -> PRKACB/PRKACA
* PRKACB/PRKACA -| KCNK2
* PRKACB/PRKACA -> NR5A1; NR4A1; SP1; PBX1; CREB1 group (CREB1, ATF2, ATF4, CREB3L1, CREB3L2, CREB3L4, CREB3, CREB3L3, ATF6B, 105293217 [CREB5])
* NR5A1 => 105302023 [CYP11B1]/105310134 [CYP11B1]; 105309652 [CYP17A]; STAR; NCEH1
* KCNK2 -> CACNA1G/CACNA1H/CACNA1I (indirect effect)
* CREB1 group => STAR; 105302023 [CYP11B1]/105310134 [CYP11B1]; 105309652 [CYP17A]; NCEH1
* PBX1 => 105302023 [CYP11B1]/105310134 [CYP11B1]; 105309652 [CYP17A]; STAR; NCEH1
* SP1 => 105302023 [CYP11B1]/105310134 [CYP11B1]; 105309652 [CYP17A]; STAR; NCEH1
* NR4A1 => 105302023 [CYP11B1]/105310134 [CYP11B1]; 105309652 [CYP17A]; STAR; NCEH1
* AGT -> AGTR1
* AGTR1 -> GNA11/105302452 [GNAQ]
* GNA11/105302452 [GNAQ] -> PLCB2 group (PLCB2, PLCB3, PLCB4, PLCB1)
* GNA11/105302452 [GNAQ] -| KCNK2 (indirect effect)
* PLCB2 group -> D-myo-Inositol 1,4,5-trisphosphate
* D-myo-Inositol 1,4,5-trisphosphate -> ITPR1/ITPR2/ITPR3
* NR0B1 -| NR5A1
* Calcium cation -| KCNK2

## Genes
* 105296358: 3 beta-hydroxysteroid dehydrogenase/Delta 5-->4-isomerase-like isoform X2 [K00070; EC 1.1.1.145, 5.3.3.1]
* 105302023: cytochrome P450 11B1, mitochondrial [K00497; EC 1.14.15.4]
* 105310134: cytochrome P450 11B1, mitochondrial-like [K00497; EC 1.14.15.4]
* 105306828: cholesterol side-chain cleavage enzyme, mitochondrial isoform X1 [K00498; EC 1.14.15.6]
* 105309652: steroid 17-alpha-hydroxylase/17,20 lyase [K00512; EC 1.14.14.19, 1.14.14.32]
* 105305287: steroid 21-hydroxylase [K00513; EC 1.14.14.16]
* AGTR1 (105294948): type-1 angiotensin II receptor [K04166]
* MC2R (105306370): adrenocorticotropic hormone receptor [K04200]
* PRKACB (105289063): cAMP-dependent protein kinase catalytic subunit beta isoform X1 [K04345; EC 2.7.11.11]
* PRKACA (105308501): cAMP-dependent protein kinase catalytic subunit alpha [K04345; EC 2.7.11.11]
* ATF4 (105298070): cyclic AMP-dependent transcription factor ATF-4 [K04374]
* ATF2 (105290195): cyclic AMP-dependent transcription factor ATF-2 [K04450]
* NR4A1 (105307011): nuclear receptor subfamily 4 group A member 1 [K04465]
* 105296083: neuroendocrine secretory protein 55-like [K04632]
* 105302452: guanine nucleotide-binding protein G(q) subunit alpha [K04634]
* GNA11 (105300436): guanine nucleotide-binding protein subunit alpha-11 [K04635]
* SP1 (105302655): transcription factor Sp1 isoform X1 [K04684]
* CACNA1C (105297298): voltage-dependent L-type calcium channel subunit alpha-1C [K04850]
* CACNA1D (105304363): LOW QUALITY PROTEIN: voltage-dependent L-type calcium channel subunit alpha-1D [K04851]
* CACNA1F (105309056): voltage-dependent L-type calcium channel subunit alpha-1F isoform X1 [K04853]
* CACNA1G (105295395): voltage-dependent T-type calcium channel subunit alpha-1G isoform X7 [K04854]
* CACNA1H (105303376): voltage-dependent T-type calcium channel subunit alpha-1H [K04855]
* CACNA1I (105298101): voltage-dependent T-type calcium channel subunit alpha-1I [K04856]
* CACNA1S (105296936): voltage-dependent L-type calcium channel subunit alpha-1S [K04857]
* KCNA4 (105293715): potassium voltage-gated channel subfamily A member 4 [K04877]
* KCNK2 (105295028): potassium channel subfamily K member 2 isoform X1 [K04913]
* KCNK3 (105289805): potassium channel subfamily K member 3 [K04914]
* ITPR1 (105295171): inositol 1,4,5-trisphosphate receptor type 1 [K04958]
* ITPR2 (105294112): inositol 1,4,5-trisphosphate receptor type 2 [K04959]
* ITPR3 (105301042): inositol 1,4,5-trisphosphate receptor type 3 [K04960]
* POMC (105289810): pro-opiomelanocortin [K05228]
* PLCB2 (105288781): 1-phosphatidylinositol 4,5-bisphosphate phosphodiesterase beta-2 [K05858; EC 3.1.4.11]
* PLCB3 (105297846): 1-phosphatidylinositol 4,5-bisphosphate phosphodiesterase beta-3 [K05858; EC 3.1.4.11]
* PLCB4 (105298737): 1-phosphatidylinositol 4,5-bisphosphate phosphodiesterase beta-4 isoform X1 [K05858; EC 3.1.4.11]
* PLCB1 (105299444): 1-phosphatidylinositol 4,5-bisphosphate phosphodiesterase beta-1 [K05858; EC 3.1.4.11]
* CREB1 (105298404): cyclic AMP-responsive element-binding protein 1 isoform X1 [K05870]
* 105308299: adenylate cyclase type 1-like [K08041; EC 4.6.1.1]
* ADCY2 (105299581): adenylate cyclase type 2 [K08042; EC 4.6.1.1]
* ADCY3 (105289813): adenylate cyclase type 3 [K08043; EC 4.6.1.1]
* ADCY4 (105309400): adenylate cyclase type 4 [K08044; EC 4.6.1.1]
* ADCY5 (105288850): adenylate cyclase type 5 [K08045; EC 4.6.1.1]
* ADCY6 (105297518): adenylate cyclase type 6 isoform X1 [K08046; EC 4.6.1.1]
* ADCY7 (105292087): adenylate cyclase type 7 isoform X1 [K08047; EC 4.6.1.1]
* ADCY8 (105301250): adenylate cyclase type 8 [K08048; EC 4.6.1.1]
* ADCY9 (105303095): adenylate cyclase type 9 [K08049; EC 4.6.1.1]
* NR5A1 (105294869): steroidogenic factor 1 isoform X1 [K08560]
* NR0B1 (105309290): nuclear receptor subfamily 0 group B member 1 [K08562]
* 105293217: cyclic AMP-responsive element-binding protein 5 [K09047]
* CREB3L1 (105290070): cyclic AMP-responsive element-binding protein 3-like protein 1 isoform X1 [K09048]
* CREB3L2 (105291624): cyclic AMP-responsive element-binding protein 3-like protein 2 [K09048]
* CREB3L4 (105296460): cyclic AMP-responsive element-binding protein 3-like protein 4 [K09048]
* CREB3 (105306466): cyclic AMP-responsive element-binding protein 3 isoform X1 [K09048]
* CREB3L3 (105306745): cyclic AMP-responsive element-binding protein 3-like protein 3 [K09048]
* ATF6B (105305286): cyclic AMP-dependent transcription factor ATF-6 beta isoform X1 [K09049]
* PBX1 (105306027): pre-B-cell leukemia transcription factor 1 isoform X1 [K09355]
* AGT (105306022): angiotensinogen [K09821]
* LDLR (105305615): LOW QUALITY PROTEIN: low-density lipoprotein receptor [K12473]
* SCARB1 (105306721): scavenger receptor class B member 1 [K13885]
* NCEH1 (105305713): neutral cholesterol ester hydrolase 1 isoform X1 [K14349; EC 3.1.1.-]
* ORAI1 (105289200): calcium release-activated calcium channel protein 1 isoform X1 [K16056]
* STAR (105300196): steroidogenic acute regulatory protein, mitochondrial [K16931]
* PDE8B (105302190): high affinity cAMP-specific and IBMX-insensitive 3',5'-cyclic phosphodiesterase 8B [K18437; EC 3.1.4.53]
* PDE8A (105302891): high affinity cAMP-specific and IBMX-insensitive 3',5'-cyclic phosphodiesterase 8A isoform X1 [K18437; EC 3.1.4.53]
* MRAP (105301269): melanocortin-2 receptor accessory protein [K22398]
